Pathway: Tryptophan metabolism - Nasonia vitripennis (jewel wasp)
KEGG pathway nvi00380
Organism: Nasonia vitripennis (jewel wasp) (Eukaryotes > Animals > Insects > Hymenoptera)
Genes are placed on KEGG's reference pathway by orthology. The organism may not use every step.
Class: Metabolism > Amino acid metabolism

Melatonin biosynthesis, animals, tryptophan => serotonin => melatonin (module M00037, partly present):
1) L-Tryptophan => 5-Hydroxy-L-tryptophan. Tetrahydrobiopterin + L-Tryptophan + Oxygen <=> 5-Hydroxy-L-tryptophan + Dihydrobiopterin + H2O (R01814, EC 1.14.16.4). Catalysed by tryptophan 5-monooxygenase: Trhn (100123183).
2) 5-Hydroxy-L-tryptophan => Serotonin. 5-Hydroxy-L-tryptophan <=> Serotonin + CO2 (R02701, EC 4.1.1.28). Catalysed by aromatic-L-amino-acid/L-tryptophan decarboxylase: Ddc (100119990), 100120061.
3) Serotonin => N-Acetylserotonin. Reaction R02911. No gene is listed for this step.
4) N-Acetylserotonin => Melatonin. Reaction R03130. No gene is listed for this step.

Further reactions:
  L-Tryptophan => L-Formylkynurenine. L-Tryptophan + Oxygen <=> L-Formylkynurenine (R00678, EC 1.13.11.11). Catalysed by tryptophan 2,3-dioxygenase: vermilion (100114839).
  L-Formylkynurenine => L-Kynurenine. L-Formylkynurenine + H2O <=> Formate + L-Kynurenine (R01959, EC 3.5.1.9). Catalysed by arylformamidase: KFase (100678019).
  L-Kynurenine => 3-Hydroxy-L-kynurenine. L-Kynurenine + Oxygen + NADPH + H+ <=> 3-Hydroxy-L-kynurenine + NADP+ + H2O (R01960, EC 1.14.13.9). Catalysed by kynurenine 3-monooxygenase: cn (100118238).
  L-Tryptophan => Tryptamine. L-Tryptophan <=> Tryptamine + CO2 (R00685, EC 4.1.1.105, 4.1.1.28). Catalysed by aromatic-L-amino-acid/L-tryptophan decarboxylase: Ddc, 100120061.
  3-Hydroxyanthranilate => Cinnavalininate. 2 3-Hydroxyanthranilate + 4 Oxygen <=> Cinnavalininate + 2 Superoxide + 2 Hydrogen peroxide + 2 H+ (R02670, EC 1.11.1.6). Catalysed by catalase: Cat (100117077).
  Indole-3-acetaldehyde => Indole-3-acetate. Indole-3-acetaldehyde + NAD+ + H2O <=> Indole-3-acetate + NADH + H+ (R02678, EC 1.2.1.3). Catalysed by aldehyde dehydrogenase (NAD+): 100119724, 100119754, Aldh (100120559); aldehyde dehydrogenase family 7 member A1: Aldh7A1 (100499205).
  Formylanthranilate => Anthranilate. Formylanthranilate + H2O <=> Formate + Anthranilate (R00988, EC 3.5.1.9). Catalysed by arylformamidase: KFase.
  L-Kynurenine => 4-(2-Aminophenyl)-2,4-dioxobutanoate. L-Kynurenine + 2-Oxoglutarate <=> 4-(2-Aminophenyl)-2,4-dioxobutanoate + L-Glutamate (R01956, EC 2.6.1.7). Catalysed by kynurenine---oxoglutarate transaminase / cysteine-S-conjugate beta-lyase / glutamine---phenylpyruvate transaminase: 100117928, 100118876, Kyat (100119206), 100119464, 100123571, 100123578, 100123582, 100679128, 107980871; kynurenine/2-aminoadipate aminotransferase: 100120227, 100122641.
  3-Hydroxy-L-kynurenine => 4-(2-Amino-3-hydroxyphenyl)-2,4-dioxobutanoate. 3-Hydroxy-L-kynurenine + 2-Oxoglutarate <=> 4-(2-Amino-3-hydroxyphenyl)-2,4-dioxobutanoate + L-Glutamate (R04171, EC 2.6.1.7). Catalysed by kynurenine---oxoglutarate transaminase / cysteine-S-conjugate beta-lyase / glutamine---phenylpyruvate transaminase: 100117928, 100118876, Kyat, 100119464, 100123571, 100123578, 100123582, 100679128, 107980871; kynurenine/2-aminoadipate aminotransferase: 100120227, 100122641.
  2-Oxoadipate => Glutaryl-CoA. 2-Oxoadipate + CoA + NAD+ <=> Glutaryl-CoA + CO2 + NADH + H+ (R01933, EC 1.2.1.-). Catalysed by dihydrolipoyl dehydrogenase: 100118709; 2-oxoglutarate dehydrogenase E2 component (dihydrolipoamide succinyltransferase): 100120735; 2-oxoadipate dehydrogenase E1 component: 100123741.
  Glutaryl-CoA => Crotonoyl-CoA. Glutaryl-CoA + Electron-transferring flavoprotein <=> Crotonoyl-CoA + Reduced electron-transferring flavoprotein + CO2 (R02488, EC 1.3.8.6). Catalysed by glutaryl-CoA dehydrogenase: 100117653.
  Crotonoyl-CoA => (S)-3-Hydroxybutanoyl-CoA. (S)-3-Hydroxybutanoyl-CoA <=> Crotonoyl-CoA + H2O (R03026, EC 4.2.1.17). Catalysed by enoyl-CoA hydratase: Echs1 (100121569); enoyl-CoA hydratase / long-chain 3-hydroxyacyl-CoA dehydrogenase: Mtpalpha (100121740).
  Acetoacetyl-CoA => Acetyl-CoA. 2 Acetyl-CoA <=> CoA + Acetoacetyl-CoA (R00238, EC 2.3.1.9). Catalysed by acetyl-CoA C-acetyltransferase: Acat1 (100117970), Acat2 (100123392).
  5-Hydroxy-N-formylkynurenine => 5-Hydroxykynurenine. 5-Hydroxy-N-formylkynurenine + H2O <=> 5-Hydroxykynurenine + Formate (R04911, EC 3.5.1.9). Catalysed by arylformamidase: KFase.
  5-Hydroxykynurenine => 5-Hydroxykynurenamine. 5-Hydroxykynurenamine + CO2 <=> 5-Hydroxykynurenine (R04909, EC 4.1.1.28). Catalysed by aromatic-L-amino-acid/L-tryptophan decarboxylase: Ddc, 100120061.
  5-Hydroxyindoleacetaldehyde => 5-Hydroxyindoleacetate. 5-Hydroxyindoleacetaldehyde + NAD+ + H2O <=> 5-Hydroxyindoleacetate + H+ + NADH (R04903, EC 1.2.1.3). Catalysed by aldehyde dehydrogenase (NAD+): 100119724, 100119754, Aldh; aldehyde dehydrogenase family 7 member A1: Aldh7A1.
